Path2Models BMID000000141820: Biosynthesis of vancomycin group antibiotics
Organism: Azospirillum sp. (strain B510)
1 reaction and 6 genes.
The model assigns no subsystems; reactions are grouped by the KEGG pathway of their KEGG reaction, so a group may be only a fragment of its pathway. Arrows are two-way because the pipeline did not curate directions.

reaction | equation | compartment | EC | gene rule | PMID
MNXR5009_i: dTDPglucose 4,6-hydro-lyase | H2O + dTDP-4-dehydro-6-deoxy-alpha-D-glucose <=> dTDP-alpha-D-glucose | intracellular | 4.2.1.46 | AZL_d02520 or AZL_f01790 or AZL_f01820 or MetaCyc_GBYD_6413_MONOMER or MetaCyc_GBYD_6416_MONOMER or MetaCyc_GBYD_5536_MONOMER | -